protein > targeting > unknown
Physcomitrium patens, MapMan bin assignment (MapMan 3, cosmoss V1.6)

Identifier: 29.3.99
Parent bin: protein > targeting

Genes assigned to this bin (13):
- Pp1s8_123V6.3
- Pp1s132_81V6.1
- Pp1s284_26V6.1
- Pp1s8_123V6.2
- Pp1s12_85V6.2
- Pp1s1_225V6.1
- Pp1s12_85V6.1
- Pp1s224_48V6.1
- Pp1s33_311V6.1
- Pp1s8_123V6.4
- Pp1s8_123V6.1
- Pp1s89_268V6.1
- Pp1s322_42V6.1
